# LOC103866434 targets

Organism: Brassica rapa
Source: PlantRegMap
Method: promoter motif matches that lie in conserved elements or pass the FunTFBS conservation filter

Targets with a functional binding site (FunTFBS) (32):
LOC103830314 LOC103830785 LOC103830928 LOC103831149 LOC103831482 LOC103831766 LOC103833107 LOC103833627 LOC103835602 LOC103836412 LOC103837968 LOC103841906 LOC103842343 LOC103846025 LOC103846105 LOC103847186 LOC103850062 LOC103851167 LOC103851224 LOC103852825 LOC103853324 LOC103854578 LOC103854666 LOC103855858 LOC103858691
LOC103861893 LOC103862455 LOC103862669 LOC103866481 LOC103866482 LOC103867834 LOC103867843

Targets with a motif in a conserved element (241):
LOC103827792, LOC103827938, LOC103827988, LOC103828302, LOC103828321, LOC103828780, LOC103828959, LOC103829191, LOC103829516, LOC103830053, LOC103830069, LOC103830122, LOC103830345, LOC103830838, LOC103830922, LOC103831288, LOC103831345, LOC103831348, LOC103831443, LOC103831914, LOC103832103, LOC103832352, LOC103832424, LOC103832438, LOC103832514,
LOC103833213, LOC103834209, LOC103834300, LOC103834356, LOC103834500, LOC103834856, LOC103834886, LOC103834943, LOC103835013, LOC103835039, LOC103835304, LOC103835417, LOC103835429, LOC103835592, LOC103835619, LOC103836164, LOC103836228, LOC103836310, LOC103836454, LOC103836618, LOC103836773, LOC103836810, LOC103836866, LOC103837835, LOC103838015,
LOC103838086, LOC103838095, LOC103838389, LOC103838949, LOC103839474, LOC103839512, LOC103839540, LOC103839643, LOC103840391, LOC103840461, LOC103840868, LOC103840869, LOC103841005, LOC103841163, LOC103841408, LOC103841644, LOC103841687, LOC103841691, LOC103841721, LOC103841818, LOC103841987, LOC103842414, LOC103842892, LOC103842903, LOC103842971,
LOC103843224, LOC103843495, LOC103843577, LOC103843605, LOC103844070, LOC103844079, LOC103844165, LOC103844542, LOC103844545, LOC103844578, LOC103844963, LOC103844966, LOC103845242, LOC103845749, LOC103845850, LOC103845885, LOC103845934, LOC103846120, LOC103846680, LOC103846784, LOC103847166, LOC103847208, LOC103847541, LOC103847788, LOC103848020,
LOC103848366, LOC103848478, LOC103849708, LOC103850278, LOC103850289, LOC103850532, LOC103850721, LOC103850812, LOC103850899, LOC103850962, LOC103851045, LOC103851137, LOC103851161, LOC103851236, LOC103851663, LOC103851729, LOC103852477, LOC103852896, LOC103853045, LOC103853094, LOC103853193, LOC103853384, LOC103853407, LOC103853509, LOC103853792,
LOC103853982, LOC103854008, LOC103854328, LOC103854379, LOC103854390, LOC103854430, LOC103854691, LOC103854729, LOC103854834, LOC103854974, LOC103855122, LOC103855439, LOC103855456, LOC103855716, LOC103855775, LOC103855792, LOC103855817, LOC103855818, LOC103855946, LOC103856043, LOC103856287, LOC103856383, LOC103856655, LOC103857301, LOC103857331,
LOC103857455, LOC103857821, LOC103858026, LOC103858027, LOC103858747, LOC103859390, LOC103859669, LOC103859866, LOC103860146, LOC103860312, LOC103860410, LOC103860482, LOC103860486, LOC103860919, LOC103861002, LOC103861136, LOC103861160, LOC103861446, LOC103861490, LOC103861499, LOC103862183, LOC103862408, LOC103862470, LOC103862746, LOC103862876,
LOC103862975, LOC103863017, LOC103863023, LOC103863116, LOC103863295, LOC103863662, LOC103863936, LOC103863997, LOC103864242, LOC103864351, LOC103864447, LOC103865027, LOC103865253, LOC103865254, LOC103865310, LOC103865437, LOC103865474, LOC103865689, LOC103866054, LOC103866410, LOC103866557, LOC103866791, LOC103867110, LOC103867435, LOC103867625,
LOC103867960, LOC103868119, LOC103868376, LOC103868397, LOC103868477, LOC103869449, LOC103869481, LOC103869510, LOC103870360, LOC103870409, LOC103870476, LOC103870512, LOC103870758, LOC103870795, LOC103870877, LOC103871385, LOC103871404, LOC103871823, LOC103872134, LOC103872188, LOC103872378, LOC103872699, LOC103873010, LOC103873400, LOC103873429,
LOC103873592, LOC103873778, LOC103873779, LOC103873781, LOC103873824, LOC103874109, LOC103874175, LOC103874260, LOC103874627, LOC103874685, LOC103874686, LOC103875076, LOC103875439, LOC103875458, TRNAK-CUU, TRNAM-CAU

Product: NAC domain-containing protein 43
